Organism: Zea mays
Source: MapMan bin assignment (PLAZA 5.0)

Pex1-Pex6 subcomplex (3):
- LOC103645998 (peroxisome biogenesis protein 6)
- LOC103653276 (peroxisome biogenesis protein 1)
- Zm00001eb072100

PEX1-PEX6 membrane anchor component PEX26 (1):
LOC100384040

MapMan bin: Protein translocation > peroxisome > importomer translocation system > receptor export system
Identifier: 23.4.1.5
Parent bin: Protein translocation > peroxisome > importomer translocation system
Child terms with annotated genes: Protein translocation > peroxisome > importomer translocation system > receptor export system > Pex1-Pex6 subcomplex (3); Protein translocation > peroxisome > importomer translocation system > receptor export system > PEX1-PEX6 membrane anchor component PEX26 (1)
